Pathway: Arabinogalactan biosynthesis - Mycobacterium - Amycolatopsis bartoniae
KEGG pathway abar00572
Organism: Amycolatopsis bartoniae (Prokaryotes > Bacteria > Actinomycetota > Amycolatopsis)
Projected from a reference pathway through KEGG orthologs, so not all of it need apply to this organism.
Class: Metabolism > Glycan biosynthesis and metabolism

Just like lipoarabinomannan (map00571), arabinogalactan (AG) is a major heteropolysaccharide found on the mycobacterium cell wall. AG consists of a linear galactan chain of galactofuranosyl (Galf) residues covalently connected to peptidoglycan (PG), with branches of three similar arabinan chains comprising arabinofuranosyl (Araf) residues. The non-reducing ends of arabinans are often covalently attached to the long fatty acids of mycolic acids. Thus, the covalently linked network of PG and mycolylated AG, termed the mycolyl-arabinogalactan-peptidoglycan (mAGP) complex, forms an exceptionally robust cell wall and provides a permeability barrier to antibiotics.

Galactofuranan biosynthesis, decaprenyl phosphate + UDP-GlcNAc (+ dTDP-Rha/UDP-Galf) => GL-5 (module M00888, complete in this genome):
Step 1: Decaprenol phosphate + UDP-N-acetyl-D-glucosamine => GlcNAc-pyrophosphoryldecaprenol. UDP-N-acetyl-D-glucosamine + Decaprenol phosphate <=> UMP + GlcNAc-pyrophosphoryldecaprenol (R12075, EC 2.7.8.35). Catalysed by UDP-GlcNAc:undecaprenyl-phosphate/decaprenyl-phosphate GlcNAc-1-phosphate transferase: AMYBAR_001305.
Step 2: GlcNAc-pyrophosphoryldecaprenol + dTDP-L-rhamnose => Rhamnosyl-N-acetyl-glucosaminyl-decaprenyl diphosphate. dTDP-L-rhamnose + GlcNAc-pyrophosphoryldecaprenol <=> dTDP + Rhamnosyl-N-acetyl-glucosaminyl-decaprenyl diphosphate (R12077, EC 2.4.1.289). Catalysed by N-acetylglucosaminyl-diphospho-decaprenol L-rhamnosyltransferase: AMYBAR_000928.
Step 3: Rhamnosyl-N-acetyl-glucosaminyl-decaprenyl diphosphate + UDP-alpha-D-galactofuranose => Glycolipid 3. UDP-alpha-D-galactofuranose + Rhamnosyl-N-acetyl-glucosaminyl-decaprenyl diphosphate <=> UDP + Glycolipid 3 (R12078, EC 2.4.1.287). Catalysed by rhamnopyranosyl-N-acetylglucosaminyl-diphospho-decaprenol beta-1,3/1,4-galactofuranosyltransferase: AMYBAR_000193.
Step 4: Glycolipid 3 => Glycolipid 4. UDP-alpha-D-galactofuranose + Glycolipid 3 <=> UDP + Glycolipid 4 (R12079, EC 2.4.1.287). Catalysed by rhamnopyranosyl-N-acetylglucosaminyl-diphospho-decaprenol beta-1,3/1,4-galactofuranosyltransferase: AMYBAR_000193.
Step 5: Glycolipid 4 => Glycolipid 5. UDP-alpha-D-galactofuranose + Glycolipid 4 <=> UDP + Glycolipid 5 (R12080, EC 2.4.1.288). Catalysed by galactofuranosylgalactofuranosylrhamnosyl-N-acetylglucosaminyl-diphospho-decaprenol beta-1,5/1,6-galactofuranosyltransferase: AMYBAR_000187, AMYBAR_000196.

Other genes on the map:
  AMYBAR_000176: arabinofuranosyltransferase [K13686; EC 2.4.2.46]
  AMYBAR_006850: galactan 5-O-arabinofuranosyltransferase [K13686; EC 2.4.2.46]

Modules complete in this genome:
  Galactofuranan biosynthesis, decaprenyl phosphate + UDP-GlcNAc (+ dTDP-Rha/UDP-Galf) => GL-5 (M00888)
